Glycolate biosynthesis in Martinezella jaguaris

Class: Organic acid metabolism. Proteins placed by automatic annotation (unreviewed entries).

Sub-pathway: glycolate from 2-phosphoglycolate
Step 1 of 1: phosphoglycolate phosphatase (EC 3.1.3.18). Genes: CCGE525_11580 (A0A387FUH9)
  2-phosphoglycolate + H2O = glycolate + phosphate [RHEA:14369]
